Aminobenzoate degradation - Desulfocurvibacter africanus subsp. africanus
KEGG pathway daf00627
Organism: Desulfocurvibacter africanus subsp. africanus (Prokaryotes > Bacteria > Thermodesulfobacteriota > Desulfocurvibacter)
Derived from the reference map by orthology, which does not show that the pathway is active here.
Only part of this genome's gene assignments is listed here.
Class: Metabolism > Xenobiotics biodegradation and metabolism

Reactions:
Phenol => 4-Hydroxybenzoate. 4-Hydroxybenzoate <=> Phenol + CO2 (R01238, EC 4.1.1.61). Catalysed by flavin prenyltransferase: Desaf_3028.
